A KEGG organism pathway
Organism: Celeribacter marinus (Prokaryotes > Bacteria > Alphaproteobacteria > Celeribacter)
Genes are placed on KEGG's reference pathway by orthology. The organism may not use every step.

Reactions:
* Phenol => 4-Hydroxybenzoate. 4-Hydroxybenzoate <=> Phenol + CO2 (R01238, EC 4.1.1.61). Catalysed by flavin prenyltransferase: IMCC12053_2878.
* 3-Hydroxy-5-oxohexanoate => 3-Hydroxy-5-oxohexanoyl-CoA. 3-Hydroxy-5-oxohexanoate + Acetyl-CoA <=> 3-Hydroxy-5-oxohexanoyl-CoA + Acetate (R07832, EC 2.8.3.8). Catalysed by acetate CoA/acetoacetate CoA-transferase alpha subunit: IMCC12053_1679; acetate CoA/acetoacetate CoA-transferase beta subunit: IMCC12053_1678.

The pathway described above: Aminobenzoate degradation - Celeribacter marinus
KEGG pathway cmar00627
Class: Metabolism > Xenobiotics biodegradation and metabolism
